Tetrahydrofolate biosynthesis in Paenibacillus algicola

Class: Cofactor biosynthesis. Proteins placed by automatic annotation (unreviewed entries).

Sub-pathway: 2-amino-4-hydroxy-6-hydroxymethyl-7,8-dihydropteridine diphosphate from 7,8-dihydroneopterin triphosphate
Step 3 of 4: dihydroneopterin aldolase (EC 4.1.2.25). Genes: E6C60_0073 (A0A4P8XHN1)
  7,8-dihydroneopterin = 6-hydroxymethyl-7,8-dihydropterin + glycolaldehyde [RHEA:10540]
Step 4 of 4: 2-amino-4-hydroxy-6-hydroxymethyldihydropteridine diphosphokinase (EC 2.7.6.3). Genes: E6C60_0074 (A0A4P8XEP3)
  6-hydroxymethyl-7,8-dihydropterin + ATP = (7,8-dihydropterin-6-yl)methyl diphosphate + AMP + H(+) [RHEA:11412]

Sub-pathway: 7,8-dihydrofolate from 2-amino-4-hydroxy-6-hydroxymethyl-7,8-dihydropteridine diphosphate and 4-aminobenzoate
Step 1 of 2: dihydropteroate synthase (EC 2.5.1.15). Genes: E6C60_0072 (A0A4P8XHA7)
  (7,8-dihydropterin-6-yl)methyl diphosphate + 4-aminobenzoate = 7,8-dihydropteroate + diphosphate [RHEA:19949]

Sub-pathway: 5,6,7,8-tetrahydrofolate from 7,8-dihydrofolate
Step 1 of 1: dihydrofolate reductase (EC 1.5.1.3). Genes: E6C60_2076 (A0A4P8XMM2)
  (6S)-5,6,7,8-tetrahydrofolate + NADP(+) = 7,8-dihydrofolate + NADPH + H(+) [RHEA:15009]
